A KEGG organism pathway
Organism: Pempheris klunzingeri (Eukaryotes > Animals > Fishes > other Teleostei)
Projected from a reference pathway through KEGG orthologs, so not all of it need apply to this organism.
Only part of this genome's gene assignments is listed here.

[Reactions]
- 3'-Phosphoadenylyl sulfate => Adenylyl sulfate. 3'-Phosphoadenylyl sulfate + H2O <=> Adenylyl sulfate + Orthophosphate (R00508, EC 3.1.3.7). Catalysed by 3'(2'), 5'-bisphosphate nucleotidase: bpnt1 (139217555); Golgi-resident PAP phosphatase: bpnt2 (139214753).
- Sulfite => Sulfate. Sulfite + Oxygen + H2O <=> Sulfate + Hydrogen peroxide (R00533, EC 1.8.3.1). Catalysed by sulfite oxidase: suox (139216452).
- Hydrogen sulfide => S-Sulfanylglutathione. Hydrogen sulfide + Glutathione + Quinone <=> S-Sulfanylglutathione + Hydroquinone (R11929, EC 1.8.5.8). Catalysed by eukaryotic sulfide quinone oxidoreductase: sqor (139201973).
- S-Sulfanylglutathione => Sulfite. S-Sulfanylglutathione + Oxygen + H2O <=> Glutathione + Sulfite (R08678, EC 1.13.11.18). Catalysed by sulfur dioxygenase: ethe1 (139205309).
- Methanethiol => Hydrogen sulfide. Methanethiol + Oxygen + H2O <=> Hydrogen sulfide + Formaldehyde + Hydrogen peroxide (R01851, EC 1.8.3.4). Catalysed by methanethiol oxidase: selenbp1 (139205805).

Name of this pathway: Sulfur metabolism - Pempheris klunzingeri
KEGG pathway pklu00920
Class: Metabolism > Energy metabolism
